L-aspartate degradation II

Organism: Camellia sinensis
Source: TeaCyc enzyme list, placed on PMN pathways by enzyme name (computationally predicted pathway/genome database)

Reactions in order:
1. L-aspartate + 2-oxoglutarate <=> oxaloacetate + L-glutamate (EC 2.6.1.1; ASPAMINOTRANS-RXN)
   enzyme: aspartate transaminase, encoded by CSS0041167, CSS0020093, CSS0023667, CSS0002259, CSS0003079, CSS0005541, CSS0007523, CSS0007566, CSS0030039, CSS0031565, CSS0014678, CSS0036124, CSS0015181, CSS0016513, CSS0017064, CSS0017097, CSS0019452
2. oxaloacetate + NADH + H+ <=> (S)-malate + NAD+ (EC 1.1.1.37; MALATE-DEH-RXN)
   enzyme: malate dehydrogenase, encoded by CSS0040947, CSS0020253, CSS0020613, CSS0042024, CSS0042910, CSS0022423, CSS0044330, CSS0023622, CSS0024273, CSS0024288, CSS0002008, CSS0004025, CSS0004536, CSS0026227, CSS0026760, CSS0026785, CSS0006700, CSS0007622, CSS0007940, CSS0028063, CSS0028096, CSS0028488, CSS0010044, CSS0029572, CSS0011240, CSS0033057, CSS0033201, CSS0046481, CSS0046521, CSS0014392, CSS0048221, CSS0048262, CSS0048544, CSS0015250, CSS0050119, CSS0050211, CSS0050326, CSS0038601, CSS0017189, CSS0040062, CSS0040190, CSS0040540

Genes (59): CSS0041167, CSS0020093, CSS0023667, CSS0002259, CSS0003079, CSS0005541, CSS0007523, CSS0007566, CSS0030039, CSS0031565, CSS0014678, CSS0036124, CSS0015181, CSS0016513, CSS0017064, CSS0017097, CSS0019452, CSS0040947, CSS0020253, CSS0020613, CSS0042024, CSS0042910, CSS0022423, CSS0044330, CSS0023622, CSS0024273, CSS0024288, CSS0002008, CSS0004025, CSS0004536, CSS0026227, CSS0026760, CSS0026785, CSS0006700, CSS0007622, CSS0007940, CSS0028063, CSS0028096, CSS0028488, CSS0010044, CSS0029572, CSS0011240, CSS0033057, CSS0033201, CSS0046481, CSS0046521, CSS0014392, CSS0048221, CSS0048262, CSS0048544, CSS0015250, CSS0050119, CSS0050211, CSS0050326, CSS0038601, CSS0017189, CSS0040062, CSS0040190, CSS0040540

Identifier: MALATE-ASPARTATE-SHUTTLE-PWY
Pathway class: Generation of Precursor Metabolites and Energy
Evidence in the reference record: computational

Summary (from the reference record of this pathway):
In this eukaryotic route of aspartate degradation, aspartate is converted to malate as part of the reversible malate-aspartate shuttle. This pathway spans the mitochondrial and cytoplasmic spaces, transferring reducing equivalents across the mitochondrial membrane. It is one of several shuttle mechanisms used to transfer electrons from cytosolic NADH produced by glycolysis into the mitochondrion, because NADH itself cannot cross the inner mitochondrial membrane. Inside the mitochondrion, NADH can be oxidized by the electron transport chain to produce ATP.

In the cytosolic reactions of this shuttle shown here, oxaloacetate produced by transamination of aspartate is reduced to malate by electrons from NADH. Malate is transported into the mitochondrial matrix via the malate-α-ketoglutarate carrier. There, malate is oxidized by NAD+ back to oxaloacetate, forming NADH. Mitochondrial oxaloacetate (which also does not readily cross the inner mitochondrial membrane) is transaminated to aspartate, which can be transported back to the cytosol via the glutamate-aspartate carrier. In the cytosol, oxaloacetate is regenerated by transamination of aspartate. Because this shuttle is reversible, electrons from NADH are brought into the mitochondrion when the NADH/NAD+ ratio is higher in the cytosol than in the mitochondrial matrix. The malate-aspartate shuttle yields approximately 3 molecules of ATP per molecule of cytosolic NADH [Voet04].

In mammals, this shuttle is found in liver, heart and kidney. The malate-aspartate shuttle may be present in fungi [PMID 14622413]. In plants, however, a malate/oxaloacetate shuttle has been described [PMID 14671011].

In another route of aspartate degradation in eukaryotes and prokaryotes, aspartate is converted to the corresponding keto acid, oxaloacetate (a TCA cycle I (prokaryotic) intermediate), by the transamination reaction shown here (see pathway L-aspartate degradation I). This reversible reaction also biosynthesizes aspartate (see pathway L-aspartate biosynthesis). In addition, aspartate is a precursor for many other compounds including lysine, threonine, methionine and NAD+ (see aspartate superpathway and pathway L-aspartate biosynthesis). In mammals and most land vertebrates, aspartate can also be degraded by entering the urea cycle at the point of citrulline, and is ultimately converted to fumarate (see pathway urea cycle). In prokaryotes, aspartate can be degraded to fumarate by aspartate ammonia-lyase (see pathway L-glutamate degradation II).
